Glycosylphosphatidylinositol-anchor biosynthesis in Spongiactinospora gelatinilytica

Class: Glycolipid biosynthesis. Proteins placed by automatic annotation (unreviewed entries).

Other members. Genes: C1I98_11275 (A0A2W2GPZ1)
